Phosphatidylethanolamine biosynthesis in Saccharomyces cerevisiae x Saccharomyces kudriavzevii VIN7

Class: Phospholipid metabolism. Proteins placed by automatic annotation (unreviewed entries).

Sub-pathway: phosphatidylethanolamine from CDP-diacylglycerol
Step 1 of 2: CDP-diacylglycerol--serine O-phosphatidyltransferase (EC 2.7.8.8). Genes: VIN7_1312 (H0GF12)
  a CDP-1,2-diacyl-sn-glycerol + L-serine = a 1,2-diacyl-sn-glycero-3-phospho-L-serine + CMP + H(+) [RHEA:16913]
Step 2 of 2: phosphatidylserine decarboxylase (EC 4.1.1.65). Genes: PSD2 (VIN7_1950, H0GGS2), PSD1 (VIN7_4093, H0GMF6)
  a 1,2-diacyl-sn-glycero-3-phospho-L-serine + H(+) = a 1,2-diacyl-sn-glycero-3-phosphoethanolamine + CO2 [RHEA:20828]

Not placed at a step:
Other members. Genes: VIN7_1811 (H0GGE5), VIN7_7176 (H0GUY7), VIN7_9511 (H0H011)
